One subsystem of ATCC31280 (hongzhonglu/AlphaGEM), a genome-scale metabolic model of Actinosynnema pretiosum: 30 reactions and 40 genes.

- H2O + D-Glucoside ⇌ D-Glucose + ROH in the cytosol. D-Glucoside glucohydrolase (EC 3.2.1.21), encoded by 42197.4.peg.6287.
- H2O + Maltopentaose ⇌ D-Glucose + Maltotetraose in the cytosol. Maltodextrin glucosidase (maltopentaose), encoded by 42197.4.peg.3109.
- Maltose + Maltotetraose ⇌ D-Glucose + Maltopentaose in the cytosol. Amylomaltase (maltotetraose) (EC 2.4.1.25, 2.4.1.8, 3.2.1.20), encoded by 42197.4.peg.5295.
- Phosphate + TRHL ⇌ D-Glucose + beta-D-Glucose 1-phosphate in the cytosol. alpha,alpha-Trehalose:orthophosphate beta-D-glucosyltransferase (EC 2.4.1.64), encoded by 42197.4.peg.1858 and 42197.4.peg.1858.
- Maltose + Phosphate ⇌ D-Glucose + beta-D-Glucose 1-phosphate in the cytosol. Maltose phosphate 1 beta D glucosyltransferase (EC 2.4.1.8), encoded by 42197.4.peg.1858 and 42197.4.peg.1858.
- Maltose + Maltopentaose ⇌ D-Glucose + Maltohexaose in the cytosol. Amylomaltase (maltopentaose) (EC 2.4.1.25, 2.4.1.8, 3.2.1.20), encoded by 42197.4.peg.5295.
- Maltose + Amylotriose ⇌ D-Glucose + Maltotetraose in the cytosol. Amylomaltase (maltotriose) (EC 2.4.1.25, 2.4.1.8, 3.2.1.20), encoded by 42197.4.peg.5295.
- H2O + Amylotriose ⇌ Maltose + D-Glucose in the cytosol. Maltodextrin glucosidase (maltotriose) (EC 2.4.1.8, 3.2.1.20), encoded by 42197.4.peg.3109.
- H2O + Maltohexaose ⇌ D-Glucose + Maltopentaose in the cytosol. Maltodextrin glucosidase (maltohexaose), encoded by 42197.4.peg.3109.
- H2O + Maltotetraose ⇌ D-Glucose + Amylotriose in the cytosol. Maltodextrin glucosidase (maltotetraose), encoded by 42197.4.peg.3109.
- H2O + Maltoheptaose ⇌ D-Glucose + Maltohexaose in the cytosol. Maltodextrin glucosidase (maltoheptaose), encoded by 42197.4.peg.3109.
- Maltose + Maltohexaose ⇌ D-Glucose + Maltoheptaose in the cytosol. Amylomaltase (maltohexaose) (EC 2.4.1.25), encoded by 42197.4.peg.5295.
- H2O + Maltose → 2 D-Glucose in the cytosol. maltose glucohydrolase (EC 3.2.1.20), encoded by 42197.4.peg.3109 or 42197.4.peg.1109 or 42197.4.peg.1164 or (42197.4.peg.4078 or 42197.4.peg.4079).
- Maltose ⇌ TRHL in the cytosol. Maltose alpha-D-glucosylmutase (EC 5.4.99.16), encoded by (42197.4.peg.3753 or 42197.4.peg.6176) or (42197.4.peg.6516 or 42197.4.peg.2358).
- Maltose + Acetyl-CoA → CoA + Acetyl-maltose in the cytosol. Acetyl-CoA:maltose O-acetyltransferase (EC 2.3.1.79), encoded by 42197.4.peg.4359.
- beta-D-Glucose 1-phosphate ⇌ beta-D-Glucose 6-phosphate in the cytosol. beta-D-Glucose 1-phosphate 1,6-phosphomutase (EC 5.4.2.6), encoded by 42197.4.peg.1859 or 42197.4.peg.1859.
- H2O + Brachiose → 2 D-Glucose in the cytosol. Isomaltose 6-alpha-D-glucanohydrolase (EC 3.2.1.10), encoded by 42197.4.peg.3109.
- alpha-D-Hexose 1-phosphate ⇌ alpha-D-Hexose 6-phosphate in the cytosol. alpha-D-Hexose 1-phosphate 1,6-phosphomutase (EC 5.4.2.2), encoded by 42197.4.peg.1859.
- H2O + Trehalose 6-phosphate → Phosphate + TRHL in the cytosol. Trehalose-6-phosphate phosphohydrolase (EC 3.1.3.12), encoded by 42197.4.peg.356.
- H2O [cytosol] + ATP [cytosol] + Amylotriose [extracellular] → H+ [cytosol] + ADP [cytosol] + Phosphate [cytosol] + Amylotriose [cytosol]. ATP phosphohydrolase disaccharide importing (EC 3.6.3.18), encoded by (42197.4.peg.2488 or 42197.4.peg.386 or 42197.4.peg.336) and 42197.4.peg.335 and (42197.4.peg.2486 or 42197.4.peg.3708 or 42197.4.peg.334 or 42197.4.peg.789) and unknown gene.
- 5 H2O + Dextrin → 6 D-Glucose in the cytosol. Maltodextrin glucosidase (dextrin), encoded by 42197.4.peg.3109.
- ATP + D-Fructose ⇌ H+ + ADP + D-fructose-6-phosphate in the cytosol. ATP:D-fructose 6-phosphotransferase (EC 2.7.1.1, 2.7.1.4), encoded by 42197.4.peg.514.
- D-glucose-6-phosphate ⇌ D-fructose-6-phosphate in the cytosol. D glucose 6 phosphate aldose ketose isomerase (EC 5.3.1.9), encoded by 42197.4.peg.5367.
- H2O [cytosol] + ATP [cytosol] + Maltose [extracellular] → H+ [cytosol] + ADP [cytosol] + Maltose [cytosol] + Phosphate [cytosol]. Maltose-ABC transport (EC 3.6.3.18, 3.6.3.19, 3.A.1.1.-), encoded by (unknown gene and 42197.4.peg.3085 and unknown gene) or (42197.4.peg.961 and 42197.4.peg.962 and 42197.4.peg.963) or (42197.4.peg.335 and (42197.4.peg.2488 or 42197.4.peg.386 or 42197.4.peg.336) and (42197.4.peg.3708 or 42197.4.peg.2486 or 42197.4.peg.334 or 42197.4.peg.789)).
- H2O + 2'-Hydroxybiphenyl-2-sulfinate ⇌ Sulfite + 2-Biphenylol in the cytosol. 2'-hydroxybiphenyl-2-sulfinate sulfohydrolase (EC 3.13.1.3), encoded by 42197.4.peg.3109.
- H2O + CELB → 2 D-Glucose in the cytosol. cellobiose glucohydrolase (EC 3.2.1.21, 3.2.1.74), encoded by (42197.4.peg.4750 or 42197.4.peg.2250 or 42197.4.peg.2035 or 42197.4.peg.1874 or 42197.4.peg.5055 or 42197.4.peg.1837 or 42197.4.peg.35 or 42197.4.peg.1734) or 42197.4.peg.6287.
- H2O [cytosol] + ATP [cytosol] + Maltohexaose [extracellular] → H+ [cytosol] + ADP [cytosol] + Phosphate [cytosol] + Maltohexaose [cytosol]. maltohexaose transport via ABC system, encoded by 42197.4.peg.335 or (42197.4.peg.336 or 42197.4.peg.386 or 42197.4.peg.2488) or (42197.4.peg.789 or 42197.4.peg.334 or 42197.4.peg.2486 or 42197.4.peg.3708).
- H2O + cellobiose 6-phoshate → D-Glucose + D-glucose-6-phosphate in the cytosol. 6 phospho beta D glucosyl 1 4 D glucose 6 phosphoglucohydrolase (EC 3.2.1.86), encoded by 42197.4.peg.1456 or 42197.4.peg.1456.
- Phosphate + Glycogen ⇌ Glucose-1-phosphate + glycogen(n-1) in the cytosol. 1 4 alpha glucan branching enzyme, encoded by 42197.4.peg.6173.
- H+ + 1,3-Bisphospho-D-glycerate + Glucose-1-phosphate ⇌ 3-Phosphoglycerate + alpha-D-glucose-1,6-biphosphate in the cytosol. 3 phospho D glyceroyl phosphate alpha D glucose 1 phosphate 6 phosphotransferase (EC 2.7.1.106), encoded by 42197.4.peg.1389.

Subsystem: Starch and sucrose metabolism